Chloroalkane and chloroalkene degradation - Thiocapsa bogorovii
KEGG pathway tbog00625
Organism: Thiocapsa bogorovii (Prokaryotes > Bacteria > other Gammaproteobacteria > Thiocapsa)
Projected from a reference pathway through KEGG orthologs, so not all of it need apply to this organism.
Class: Metabolism > Xenobiotics biodegradation and metabolism

Reactions:
- trans-3-Chloro-2-propene-1-ol => trans-3-Chloroallyl aldehyde. trans-3-Chloro-2-propene-1-ol + NAD+ <=> trans-3-Chloroallyl aldehyde + NADH + H+ (R05233, EC 1.1.1.1). Catalysed by S-(hydroxymethyl)glutathione dehydrogenase / alcohol dehydrogenase: LT988_23340.
- cis-3-Chloro-2-propene-1-ol => cis-3-Chloroallyl aldehyde. cis-3-Chloro-2-propene-1-ol + NAD+ <=> cis-3-Chloroallyl aldehyde + NADH + H+ (R05234, EC 1.1.1.1). Catalysed by S-(hydroxymethyl)glutathione dehydrogenase / alcohol dehydrogenase: LT988_23340.
- Acetylene => Ethylene. Acetylene + Reduced ferredoxin + 2 H+ + ATP + H2O <=> Ethylene + Oxidized ferredoxin + ADP + Orthophosphate (R05496, EC 1.18.6.1). Catalysed by nitrogenase molybdenum-iron protein alpha chain: nifD (LT988_07975); nitrogenase iron protein NifH: nifH (LT988_07970); nitrogenase molybdenum-iron protein beta chain: nifK (LT988_07980).
